beta-Alanine metabolism - Campylobacter coli RM1875
KEGG pathway ccf00410
Organism: Campylobacter coli RM1875 (Prokaryotes > Bacteria > Campylobacterota > Campylobacter)
Projected from a reference pathway through KEGG orthologs, so not all of it need apply to this organism.
Class: Metabolism > Metabolism of other amino acids

## Reactions
beta-Alanine => Pantothenate. ATP + (R)-Pantoate + beta-Alanine <=> AMP + Diphosphate + Pantothenate (R02473, EC 6.3.2.1). Catalysed by pantoate--beta-alanine ligase: YSQ_08405.
L-Aspartate => beta-Alanine. L-Aspartate <=> beta-Alanine + CO2 (R00489, EC 4.1.1.11). Catalysed by aspartate 1-decarboxylase: YSQ_08410.
